Organism: Microterricola gilva. Proteins placed by automatic annotation (unreviewed entries).

Sub-pathway: 2-amino-4-hydroxy-6-hydroxymethyl-7,8-dihydropteridine diphosphate from 7,8-dihydroneopterin triphosphate
Step 3 of 4: dihydroneopterin aldolase (EC 4.1.2.25). Genes: EV379_0300 (A0A4Q8AI18)
  7,8-dihydroneopterin = 6-hydroxymethyl-7,8-dihydropterin + glycolaldehyde [RHEA:10540]
Step 4 of 4: 2-amino-4-hydroxy-6-hydroxymethyldihydropteridine diphosphokinase (EC 2.7.6.3). Genes: EV379_0301 (A0A4Q8AJP1)
  6-hydroxymethyl-7,8-dihydropterin + ATP = (7,8-dihydropterin-6-yl)methyl diphosphate + AMP + H(+) [RHEA:11412]

Sub-pathway: 7,8-dihydrofolate from 2-amino-4-hydroxy-6-hydroxymethyl-7,8-dihydropteridine diphosphate and 4-aminobenzoate
Step 1 of 2: dihydropteroate synthase (EC 2.5.1.15). Genes: EV379_0299 (A0A4Q8AHW4)
  (7,8-dihydropterin-6-yl)methyl diphosphate + 4-aminobenzoate = 7,8-dihydropteroate + diphosphate [RHEA:19949]

Sub-pathway: 5,6,7,8-tetrahydrofolate from 7,8-dihydrofolate
Step 1 of 1: dihydrofolate reductase (EC 1.5.1.3). Genes: EV379_2084 (A0A4V6MGJ3)
  (6S)-5,6,7,8-tetrahydrofolate + NADP(+) = 7,8-dihydrofolate + NADPH + H(+) [RHEA:15009]

Pathway: tetrahydrofolate biosynthesis (cofactor biosynthesis) in Microterricola gilva.
